Tetrahydrofolate biosynthesis in Acetobacterium bakii

Class: Cofactor biosynthesis. Proteins placed by automatic annotation (unreviewed entries).

Sub-pathway: 2-amino-4-hydroxy-6-hydroxymethyl-7,8-dihydropteridine diphosphate from 7,8-dihydroneopterin triphosphate
Step 4 of 4: 2-amino-4-hydroxy-6-hydroxymethyldihydropteridine diphosphokinase (EC 2.7.6.3); dihydroneopterin aldolase (EC 4.1.2.25). Genes: AKG39_06875 (A0A0L6U209)
  6-hydroxymethyl-7,8-dihydropterin + ATP = (7,8-dihydropterin-6-yl)methyl diphosphate + AMP + H(+) [RHEA:11412]
  7,8-dihydroneopterin = 6-hydroxymethyl-7,8-dihydropterin + glycolaldehyde [RHEA:10540]

Sub-pathway: 7,8-dihydrofolate from 2-amino-4-hydroxy-6-hydroxymethyl-7,8-dihydropteridine diphosphate and 4-aminobenzoate
Step 1 of 2: dihydropteroate synthase (EC 2.5.1.15). Genes: AKG39_06870 (A0A0L6U1H0)
  (7,8-dihydropterin-6-yl)methyl diphosphate + 4-aminobenzoate = 7,8-dihydropteroate + diphosphate [RHEA:19949]
